Organism: Oceanobacillus arenosus. Proteins placed by automatic annotation (unreviewed entries).

Sub-pathway: (S)-lactate from pyruvate
Step 1 of 1: L-lactate dehydrogenase (EC 1.1.1.27). Genes: ldh (CWR48_01635, A0A3D8Q2C0)
  (S)-lactate + NAD(+) = pyruvate + NADH + H(+) [RHEA:23444]

Pathway: pyruvate fermentation to lactate (fermentation) in Oceanobacillus arenosus.
